MapMan bin: RNA biosynthesis > RNA polymerase II-dependent transcription > RNA polymerase-II phosphorylation/dephosphorylation > group-III phosphatase
Species: Asparagus officinalis
Database: MapMan bin assignment (PLAZA 5.0)
Identifier: 15.3.2.4
Parent bin: RNA biosynthesis > RNA polymerase II-dependent transcription > RNA polymerase-II phosphorylation/dephosphorylation

Genes assigned to this bin (3):
- evm.TU.AsparagusV1_01.3099.V1.1
- evm.TU.AsparagusV1_04.1457.V1.1
- evm.TU.AsparagusV1_10.487.V1.1
